MapMan bin: Chromatin organisation > nucleosome remodeling > SWI/SNF chromatin remodeling complexes > BAF-type modules > component BRD
Species: Gossypium hirsutum
Database: MapMan bin assignment (PLAZA 5.0)
Identifier: 12.4.1.2.2
Parent bin: Chromatin organisation > nucleosome remodeling > SWI/SNF chromatin remodeling complexes > BAF-type modules

Genes assigned to this bin (12):
Gohir.D05G372200, Gohir.D05G181900, Gohir.A04G014100, Gohir.D02G100800, Gohir.D12G014100, Gohir.A12G013300, Gohir.D05G182000, Gohir.A02G085100, Gohir.A05G178700, Gohir.D05G182100, Gohir.A05G178600, Gohir.A05G178900
